MapMan bin: Amino acid metabolism > amino acid degradation > aromatic amino acids > aromatic-amino-acid aminotransferase
Species: Solanum lycopersicum
Database: MapMan bin assignment (MapMan store resource 539)
Identifier: 4.6.8.1
Parent bin: Amino acid metabolism > amino acid degradation > aromatic amino acids

Genes assigned to this bin (1):
- LOC101244469 (aminotransferase)
